L-alanine biosynthesis III

Organism: Boechera stricta
Source: BstrictaCyc enzyme list, placed on PMN pathways by enzyme name (computationally predicted pathway/genome database)

Steps:
1. L-cysteine + an [L-cysteine desulfurase]-L-cysteine <=> L-alanine + an [L-cysteine desulfurase]-S-sulfanyl-L-cysteine (EC 2.8.1.7; RXN0-308)
   enzyme: L-cysteine:[protein cysteine] sulfurtransferase, encoded by Bostr.0568s0213, Bostr.25219s0095

Genes (2): Bostr.0568s0213, Bostr.25219s0095

Identifier: PWY0-1021
Pathway class: L-alanine Biosynthesis
Evidence in the reference record: experimental

Summary (from the reference record of this pathway):
General background: The formation of alanine, one of the most abundant amino acids in plants can be synthesized in plants via two pathways; the formation of alanine from pyruvate (see L-alanine biosynthesis II) and the usage of L-cysteine as a substrate to produce L-alanine and elemental sulfur (this pathway). The enzyme catalyzing the latter, i.e. cysteine desulfurases are essential enzymes which have been found to be required in all living organisms for the synthesis of iron-sulfur (Fe-S) clusters (for review see [PMID 15951221]). Beside the formation of those Fe-S clusters the cysteine desulfurases are involved in a number of more unspecific functions through their sulfur transferase activity. Most notably is their involvement in the PWY-5354-ARA and superpathway of thiamine diphosphate biosynthesis I which constitute cofactors essential for numerous reactions in plants (e.g. [PMID 11578927] as well as their participation in photosynthetic processes About the pathway: Arabidopsis thaliana contains two cysteine desulfurases located in mitochondria and chloroplasts. The plastidic cysteine desulfurase, i.e. NFS2 (AT1G08490) has been investigated in some detail revealing the involvement of the enzyme in Fe-S cluster biosynthesis and/or Selenium metabolism [PMID 12033984] [PMID 12427997]. The mitochondrial form of cysteine desulfurase, i.e. NFS1 (AT5G65720) has been discussed as a proof for the existence of a conserved Fe/S-cluster biosynthesis in mitochondria which is probably linked to intracellular iron homeostasis [PMID 11158531]. Proteins involved in the sulfur (SUF) protein-mediated Fe-S cluster biogenesis such as AtSufE have been shown to induce both the mitochondrial and the plastidic form of cysteine desulfursase [PMID 16437155]. Silencing of the plastidic cysteine desulfurase did not influence the mitochondrial form corroborating the finding that mitochondria and chloroplasts have separate, crucial cysteine desulfurases and Fe-S cluster assembly mechanisms [PMID 17372218].
